NAD(+) biosynthesis in Brasilonema sennae CENA114

Class: Cofactor biosynthesis. Proteins placed by automatic annotation (unreviewed entries).

Sub-pathway: iminoaspartate from L-aspartate (oxidase route)
Step 1 of 1: L-aspartate oxidase (EC 1.4.3.16). Genes: nadB (DP114_01945, A0A856MCS1)
  L-aspartate + O2 = iminosuccinate + H2O2 [RHEA:25876]

Sub-pathway: nicotinate D-ribonucleotide from nicotinate
Step 1 of 1: nicotinate phosphoribosyltransferase (EC 6.3.4.21). Genes: DP114_08410 (A0A856M9T1)
  5-phospho-alpha-D-ribose 1-diphosphate + nicotinate + ATP + H2O = nicotinate beta-D-ribonucleotide + ADP + phosphate + diphosphate [RHEA:36163]

Sub-pathway: quinolinate from iminoaspartate
Step 1 of 1: quinolinate synthase (EC 2.5.1.72). Genes: nadA (DP114_32575, A0A856MNL1)
  iminosuccinate + dihydroxyacetone phosphate = quinolinate + phosphate + 2 H2O + H(+) [RHEA:25888]

Sub-pathway: nicotinate D-ribonucleotide from quinolinate
Step 1 of 1: nicotinate-nucleotide diphosphorylase (carboxylating) (EC 2.4.2.19). Genes: DP114_32605 (A0A856MPI3)
  nicotinate beta-D-ribonucleotide + CO2 + diphosphate = quinolinate + 5-phospho-alpha-D-ribose 1-diphosphate + 2 H(+) [RHEA:12733]

Sub-pathway: deamido-NAD(+) from nicotinate D-ribonucleotide
Step 1 of 1: nicotinate-nucleotide adenylyltransferase (EC 2.7.7.18). Genes: nadD (DP114_08415, A0A856MC43)
  nicotinate beta-D-ribonucleotide + ATP + H(+) = deamido-NAD(+) + diphosphate [RHEA:22860]

Sub-pathway: NAD(+) from deamido-NAD(+) (L-Gln route)
Step 1 of 1: NAD(+) synthase (glutamine-hydrolyzing) (EC 6.3.5.1). Genes: nadE (DP114_08425, A0A856MG43)
  deamido-NAD(+) + L-glutamine + ATP + H2O = L-glutamate + AMP + diphosphate + NAD(+) + H(+) [RHEA:24384]
